4 hydroxyphenylacetate catabolism in Caldanaerobius polysaccharolyticus DSM 13641
Subsystem of EMBL GEMs Caldanaerobius polysaccharolyticus DSM 13641, a genome-scale metabolic model of Caldanaerobius polysaccharolyticus DSM 13641. It holds 6 reactions and 2 genes.
The model file names no subsystems; reactions are grouped by the subsystem or pathway that their identifiers have in BiGG, VMH, KEGG or MetaCyc, so a group may be only a fragment of its pathway.

- 5-Carboxymethyl-2-hydroxymuconate -> 5-Carboxy-2-oxohept-3-enedioate in the cytosol. 5 carboxymethyl 2 hydroxymuconate delta isomerase (EC 5.3.3.10), no gene assigned.
- H+ + 5-Carboxy-2-oxohept-3-enedioate -> CO2 + 2-Hydroxyhepta-2-4-dienedioate in the cytosol. 5 carboxy 2 oxohept 3 enedioate decarboxylation, encoded by WP_026486869.1.
- H2O + 2-Hydroxyhepta-2-4-dienedioate -> 4-Hydroxy-2-ketopimelate in the cytosol. 2hh24dd hydratase, no gene assigned.
- 4-Hydroxy-2-ketopimelate -> Pyruvate + Succinic semialdehyde in the cytosol. 4h2kpi Lyase (EC 4.1.2.52), no gene assigned.
- H+ + Nicotinamide adenine dinucleotide - reduced + O2 + 4-Hydroxyphenylacetate -> H2O + Nicotinamide adenine dinucleotide + 3-4-Dihydroxyphenylacetate in the cytosol. 4 hydroxyphenylacetate 3 monooxygenase nadh (EC 1.14.14.9), no gene assigned.
- O2 + 3-4-Dihydroxyphenylacetate -> H+ + 2-Hydroxy-5-carboxymethylmuconate-Semialdehyde in the cytosol. 3 4 dihydroxyphenylacetate 2 3 dioxygenase (EC 1.13.11.15), encoded by WP_026487413.1.